# pentazocine pharmacodynamics pathway

Organism: Chinchilla lanigera
Source: Rat Genome Database Pathway Ontology annotations
Evidence codes: ISO sequence orthology

The pathway of pentazocine-target interaction and of the biochemical or physiological responses to drug. Pentazocine is an opioid analgesic used to treat moderate to more severe pain. Genetic variations can cause differences in the response of the organism to the drug.

Genes annotated directly: ISO from SMPDB (29):
- Adra1a (adrenoceptor alpha 1A)
- Atp1a1 (ATPase Na+/K+ transporting subunit alpha 1)
- Atp1a2 (ATPase Na+/K+ transporting subunit alpha 2)
- Atp1a3 (ATPase Na+/K+ transporting subunit alpha 3)
- Atp1b1 (ATPase Na+/K+ transporting subunit beta 1)
- Atp1b2 (ATPase Na+/K+ transporting subunit beta 2)
- Atp1b3 (ATPase Na+/K+ transporting subunit beta 3)
- Atp1b4 (ATPase Na+/K+ transporting family member beta 4)
- Cacna1a (calcium voltage-gated channel subunit alpha1 A)
- Cacna2d2 (calcium voltage-gated channel auxiliary subunit alpha2delta 2)
- Cacnb1 (calcium voltage-gated channel auxiliary subunit beta 1)
- Chrna4 (cholinergic receptor nicotinic alpha 4 subunit)
- Chrnb2 (cholinergic receptor nicotinic beta 2 subunit)
- Drd1 (dopamine receptor D1)
- Fxyd2 (FXYD domain containing ion transport regulator 2)
- Grin1 (glutamate ionotropic receptor NMDA type subunit 1)
- Grin2a (glutamate ionotropic receptor NMDA type subunit 2A)
- Grin3a (glutamate ionotropic receptor NMDA type subunit 3A)
- Htr1a (5-hydroxytryptamine receptor 1A)
- Kcnd2 (potassium voltage-gated channel subfamily D member 2)
- Kcnip2 (potassium voltage-gated channel interacting protein 2)
- Oprm1 (opioid receptor mu 1)
- Pcsk2 (proprotein convertase subtilisin/kexin type 2)
- Pomc (proopiomelanocortin)
- Scn10a (sodium voltage-gated channel alpha subunit 10)
- Scn1b (sodium voltage-gated channel beta subunit 1)
- Slc6a2 (solute carrier family 6 member 2)
- Slc6a3 (solute carrier family 6 member 3)
- Slc6a4 (solute carrier family 6 member 4)

Identifier: PW:0001887
Parent terms: is a pentazocine drug pathway
